1359168.3 (emmamglass/ProbioticsAndWomensHealth): Nicotinate and nicotinamide metabolism
Organism: Orientia chuto str. Dubai
6 reactions and 4 genes.
The model file names no subsystems; reactions are grouped by the subsystem or pathway that their identifiers have in BiGG, VMH, KEGG or MetaCyc, so a group may be only a fragment of its pathway.
Identifiers like hip:CGSHiEE_04680 are KEGG genes, often of other species, which seem to stand in for this genome's matching genes.

reaction | equation | compartment | EC | gene rule | PMID
rxn30860_c: Nicotinamide ribonucleotide phosphohydrolase | Nicotinamide ribonucleotide + H2O <-> N-Ribosylnicotinamide + Phosphate | cytosol | 3.1.3.5 | hip:CGSHiEE_04680 | -
rxn00942_c: N-Ribosylnicotinamide ribohydrolase | N-Ribosylnicotinamide + H2O <-> H+ + D-Ribose + Nicotinamide | cytosol | 3.2.2.1 | - | -
rxn38696_c: Rxnbwi-19.X | ATP + NAD <-> NADP + ADP + H+ | cytosol | 2.7.1.23 | ott:OTT_0743 or ots:OTBS_1220 | -
rxn01669_c: Nicotinamide-D-ribonucleotide amidohydrolase | H2O + Nicotinamide ribonucleotide <-> NH3 + Nicotinate ribonucleotide | cytosol | 3.5.1.42 | ott:OTT_1075 | -
rxn02400_c: Nicotinate D-ribonucleotide phosphohydrolase | H2O + Nicotinate ribonucleotide -> Nicotinate D-ribonucleoside + Phosphate | cytosol | 3.1.3.5 | hip:CGSHiEE_04680 | -
rxn00105_c: ATP:nicotinamide-nucleotide adenylyltransferase | ATP + Nicotinamide ribonucleotide <-> NAD + PPi | cytosol | 2.7.7.1, 2.7.7.18 | - | -

Genes: hip:CGSHiEE_04680, ott:OTT_0743, ots:OTBS_1220, ott:OTT_1075